# Enterobacter hormaechei subsp. oharae 34978

Carbohydrate-active enzymes of this genome, by CAZy family (locus or protein name [GenBank protein]).
Taxonomy ID: 301102
Lineage: cellular organisms; Bacteria; Pseudomonadati; Pseudomonadota; Gammaproteobacteria; Enterobacterales; Enterobacteriaceae; Enterobacter; Enterobacter cloacae complex; Enterobacter hormaechei
Glycoside Hydrolases (GH) in 74 proteins; GlycosylTransferases (GT) in 45 proteins; Polysaccharide Lyases (PL) in 1 proteins; Carbohydrate Esterases (CE) in 5 proteins; Auxiliary Activitys (AA) in 1 proteins; Carbohydrate-Binding Modules (CBM) in 14 proteins

GH1 (6): LI63_009595 [ALA01533.1]; LI63_020505 [ALA03635.1]; LI63_017955 [ALA03146.1]; LI63_001885 [ALA00058.1]; LI63_020810 [ALA03693.1]; LI63_019955 [ALA03528.1]
GH2 (2): LI63_007515 (LacZ) [ALA01136.1]; LI63_019560 [ALA03455.1]
GH3 (3): LI63_011575 [ALA01923.1]; LI63_010970 [ALA01802.1]; LI63_016765 [ALA02918.1]
GH4 (3): LI63_001750 [ALA00032.1]; LI63_018150 [ALA03185.1]; LI63_011390 [ALA01886.1]
GH5 (1): LI63_005215 [ALA00691.1]
GH8 (1): LI63_024265 [ALA04364.1]
GH13 (6): LI63_015950 [ALA02762.1]; LI63_020650 [ALA03664.1]; LI63_004875 [ALA00627.1]; LI63_013255 [ALA02249.1]; LI63_013965 [ALA02383.1]; LI63_024425 (MalS) [ALA04391.1]
GH18 (1): LI63_011230 [ALA01854.1]
GH18+CBM5+CBM5 (1): LI63_009945 [ALA01602.1]
GH19 (2): LI63_018525 [ALA03260.1]; LI63_019250 [ALA03396.1]
GH19+CBM73 (1): LI63_009955 [ALA01604.1]
GH20 (1): LI63_004915 [ALA00635.1]
GH23 (5): LI63_015060 [ALA02591.1]; LI63_009950 [ALA01603.1]; LI63_018290 [ALA03213.1]; LI63_005710 [ALA00783.1]; LI63_021130 (MltC) [ALA03757.1]
GH23+CBM50+CBM50 (1): LI63_006690 (MltD) [ALA00973.1]
GH24 (6): LI63_008020 [ALA01235.1]; LI63_021960 [ALA03913.1]; LI63_024200 (fragment) [ALA04351.1]; LI63_015770 [ALA02731.1]; LI63_014355 [ALA02460.1]; LI63_018935 [ALA03337.1]
GH28 (1): LI63_013160 [ALA02232.1]
GH31 (4): LI63_002185 [ALA00117.1]; LI63_009620 [ALA01538.1]; LI63_025040 [ALA04506.1]; LI63_011180 [ALA01844.1]
GH32 (1): LI63_013330 [ALA02264.1]
GH36 (2): LI63_024930 [ALA04484.1]; LI63_022365 [ALA03993.1]
GH37 (2): LI63_024185 (TreF) [ALA04348.1]; LI63_015045 (TreA) [ALA02588.1]
GH38 (1): LI63_009130 [ALA01446.1]
GH43 (1): LI63_006185 [ALA00878.1]
GH43+CBM91 (1): LI63_004985 [ALA00649.1]
GH65 (1): LI63_013930 [ALA02377.1]
GH73 (2): LI63_010835 (FlgJ) [ALA01775.1]; LI63_024420 [ALA04390.1]
GH77 (1): LI63_023630 (MalQ) [ALA04237.1]
GH88 (1): LI63_021660 [ALA03854.1]
GH102 (1): LI63_020375 (MltA) [ALA03612.1]
GH103 (1): LI63_019875 [ALA03512.1]
GH105 (1): LI63_015525 [ALA02682.1]
GH154 (1): LI63_021670 [ALA03856.1]
GH186 (2): LI63_010680 (MdoG) [ALA01744.1]; LI63_012900 (MdoD) [ALA02180.1]
GHnc (4): LI63_00760 [AJB46423.1]; LI63_01350 [AJB46544.1]; LI63_003660 [ALA00396.1]; LI63_010920 [ALA01792.1]
GT2 (13): LI63_002330 [ALA00146.1]; LI63_024275 (BcsA) [ALA04366.1]; LI63_015785 [ALA02734.1]; LI63_002370 [ALA00154.1]; LI63_002415 [ALA00163.1]; LI63_016505 [ALA02867.1]; LI63_010685 [ALA01745.1]; LI63_002340 [ALA00148.1]; LI63_008185 [ALA01267.1]; LI63_023940 [ALA04299.1]; LI63_016525 [ALA02871.1]; LI63_019530 [ALA03449.1]; LI63_021335 [ALA03796.1]
GT4 (9): LI63_016480 [ALA02862.1]; LI63_016400 [ALA02846.1]; LI63_016450 [ALA02856.1]; LI63_002345 [ALA00149.1]; LI63_016415 [ALA02849.1]; LI63_002410 [ALA00162.1]; LI63_002350 [ALA00150.1]; LI63_016405 [ALA02847.1]; LI63_016420 [ALA02850.1]
GT5 (1): LI63_023675 (GlgA) [ALA04246.1]
GT9 (3): LI63_002380 [ALA00156.1]; LI63_002385 [ALA00157.1]; LI63_002355 [ALA00151.1]
GT19 (1): LI63_006540 (LpxB) [ALA00949.1]
GT20 (1): LI63_015645 [ALA02706.1]
GT25 (1): LI63_012405 [ALA02082.1]
GT26 (1): LI63_002535 [ALA00187.1]
GT28 (1): LI63_006085 (MurG) [ALA00858.1]
GT30 (1): LI63_002335 [ALA00147.1]
GT35 (2): LI63_023635 [ALA04238.1]; LI63_023670 [ALA04245.1]
GT51 (4): LI63_023530 (MrcA) [ALA04217.1]; LI63_018135 [ALA03182.1]; LI63_022680 (MtgA) [ALA04054.1]; LI63_006385 (MrcB) [ALA00918.1]
GT56 (1): LI63_002525 [ALA00185.1]
GT119 (2): LI63_006080 [ALA00857.1]; LI63_008790 [ALA01385.1]
GT120 (1): LI63_002530 [ALA00186.1]
GT121 (1): LI63_002365 [ALA00153.1]
GTnc (2): LI63_016515 [ALA02869.1]; LI63_019230 [ALA03392.1]
PL22 (1): LI63_020580 [ALA03650.1]
CE4+GH153 (1): LI63_021330 (PgaB) [ALA03795.1]
CE8 (1): LI63_009305 [ALA01476.1]
CE9 (2): LI63_022340 [ALA03988.1]; LI63_008940 (NagA) [ALA01408.1]
CE11 (1): LI63_006115 (LpxC) [ALA00864.1]
AA10+CBM73 (1): LI63_004920 [ALA00636.1]
CBM34+GH13 (1): LI63_007195 [ALA01072.1]
CBM48+GH13 (3): LI63_013260 [ALA02250.1]; LI63_023685 [ALA04248.1]; LI63_013250 [ALA02248.1]
CBM50 (4): LI63_021650 [ALA03852.1]; LI63_020735 [ALA03679.1]; LI63_015435 [ALA02664.1]; LI63_020120 (NlpD) [ALA03561.1]
CBMnc+GH13 (1): LI63_023690 [ALA04249.1]